One subsystem of Gut microbiome atlas model msp_0057, a genome-scale metabolic model of Roseburia sp. CAG:45 & sp. 2789STDY5608886 (metagenomic species pangenome msp_0057): 12 reactions.
The model file names no subsystems; reactions are grouped by the subsystem or pathway that their identifiers have in BiGG, VMH, KEGG or MetaCyc, so a group may be only a fragment of its pathway.

reaction | equation | compartment | EC | gene rule | PMID
1-(5-Phospho-D-ribosyl)-ATP:pyrophosphate phosphoribosyl-transferase | ATP + PRPP -> PPi + Phosphoribosyl-ATP | cytosol | 2.4.2.17 | - | -
Phosphoribosyl-ATP pyrophosphohydrolase | H2O + Phosphoribosyl-ATP -> PPi + Phosphoribosyl-AMP | cytosol | 3.6.1.31 | - | -
1-(5-phospho-D-ribosyl)-AMP 1,6-hydrolase | H2O + Phosphoribosyl-AMP <-> phosphoribosylformiminoaicar-phosphate | cytosol | 3.5.4.19 | - | -
N-(5'-Phospho-D-ribosylformimino)-5-amino-1- | phosphoribosylformiminoaicar-phosphate <-> phosphoribulosylformimino-AICAR-phosphate | cytosol | 5.3.1.16 | - | -
Imidazole-glycerol-3-phosphate synthase | L-Glutamine + phosphoribulosylformimino-AICAR-phosphate -> L-Glutamate + H+ + D-erythro-imidazol-glycerol-phosphate + AICAR | cytosol | 2.4.2.-, 4.1.3.-, 4.3.2.10 | - | -
5-Amino-2-oxopentanoate:2-oxoglutarate aminotransferase | 2-Oxoglutarate + L-histidinol-phosphate <-> L-Glutamate + imidazole acetol-phosphate | cytosol | 2.6.1.9 | - | -
D-erythro-1-(Imidazol-4-yl)glycerol 3-phosphate hydro-lyase | D-erythro-imidazol-glycerol-phosphate -> H2O + imidazole acetol-phosphate | cytosol | 4.2.1.19 | - | -
L-Histidine:beta-alanine ligase (AMP-forming) | ATP + beta-Alanine + L-Histidine -> PPi + AMP + Carnosine | cytosol | 6.3.2.11 | - | -
4-imidazolone-5-propanoate amidohydrolase | H2O + 4-Imidazolone-5-propanoate -> N-Formimino-L-glutamate | cytosol | 3.5.2.7 | - | -
L-Histidinol-phosphate phosphohydrolase | H2O + L-histidinol-phosphate -> Phosphate + H+ + L-Histidinol | cytosol | 3.1.3.15 | - | -
N(pai)-Methyl-L-histidine:beta-alanine ligase (AMP-forming) | ATP + beta-Alanine + 1-Methylhistidine -> PPi + AMP + Anserine | cytosol | 3.4.13.20, 6.3.2.11 | - | -
Imidazole acetaldehyde:NAD+ oxidoreductase | H2O + NAD + Imidazole acetaldehyde -> NADH + 2 H+ + 4-Imidazoleacetate | cytosol | 1.2.1.3 | - | -

Subsystem: Histidine metabolism